# Histidine metabolism - Clostridium felsineum DSM 794
KEGG pathway cfb00340
Organism: Clostridium felsineum DSM 794 (Prokaryotes > Bacteria > Clostridia > Clostridium)
Genes are placed on KEGG's reference pathway by orthology. The organism may not use every step.
Class: Metabolism > Amino acid metabolism

Histidine biosynthesis, PRPP => histidine (module M00026, complete in this genome):
Step 1: 5-Phospho-alpha-D-ribose 1-diphosphate <=> 1-(5-Phospho-D-ribosyl)-ATP. 1-(5-Phospho-D-ribosyl)-ATP + Diphosphate <=> ATP + 5-Phospho-alpha-D-ribose 1-diphosphate (R01071, EC 2.4.2.17). Catalysed by ATP phosphoribosyltransferase: hisG (CLFE_015600); ATP phosphoribosyltransferase regulatory subunit: hisZ (CLFE_015590).
Step 2: 1-(5-Phospho-D-ribosyl)-ATP => Phosphoribosyl-AMP. 1-(5-Phospho-D-ribosyl)-ATP + H2O <=> Phosphoribosyl-AMP + Diphosphate (R04035, EC 3.6.1.31). Catalysed by phosphoribosyl-ATP pyrophosphohydrolase: hisE (CLFE_015670).
Step 3: Phosphoribosyl-AMP => 5-(5-Phospho-D-ribosylaminoformimino)-1-(5-phosphoribosyl)-imidazole-4-carboxamide. Phosphoribosyl-AMP + H2O <=> 5-(5-Phospho-D-ribosylaminoformimino)-1-(5-phosphoribosyl)-imidazole-4-carboxamide (R04037, EC 3.5.4.19). Catalysed by phosphoribosyl-AMP cyclohydrolase: hisI (CLFE_015660).
Step 4: 5-(5-Phospho-D-ribosylaminoformimino)-1-(5-phosphoribosyl)-imidazole-4-carboxamide <=> N-(5'-Phospho-D-1'-ribulosylformimino)-5-amino-1-(5''-phospho-D-ribosyl)-4-imidazolecarboxamide (R04640, EC 5.3.1.16). Catalysed by phosphoribosylformimino-5-aminoimidazole carboxamide ribotide isomerase: hisA (CLFE_015640).
Step 5: N-(5'-Phospho-D-1'-ribulosylformimino)-5-amino-1-(5''-phospho-D-ribosyl)-4-imidazolecarboxamide => D-erythro-1-(Imidazol-4-yl)glycerol 3-phosphate. N-(5'-Phospho-D-1'-ribulosylformimino)-5-amino-1-(5''-phospho-D-ribosyl)-4-imidazolecarboxamide + L-Glutamine <=> D-erythro-1-(Imidazol-4-yl)glycerol 3-phosphate + 1-(5'-Phosphoribosyl)-5-amino-4-imidazolecarboxamide + L-Glutamate (R04558, EC 4.3.2.10). Catalysed by imidazole glycerol-phosphate synthase subunit HisF: hisF_1 (CLFE_015650); imidazole glycerol-phosphate synthase subunit HisH: hisH (CLFE_015630).
Step 6: D-erythro-1-(Imidazol-4-yl)glycerol 3-phosphate => 3-(Imidazol-4-yl)-2-oxopropyl phosphate. D-erythro-1-(Imidazol-4-yl)glycerol 3-phosphate <=> 3-(Imidazol-4-yl)-2-oxopropyl phosphate + H2O (R03457, EC 4.2.1.19). Catalysed by imidazoleglycerol-phosphate dehydratase: hisB (CLFE_015620).
Step 7: 3-(Imidazol-4-yl)-2-oxopropyl phosphate <=> L-Histidinol phosphate. L-Histidinol phosphate + 2-Oxoglutarate <=> 3-(Imidazol-4-yl)-2-oxopropyl phosphate + L-Glutamate (R03243, EC 2.6.1.9). Catalysed by histidinol-phosphate aminotransferase: hisC_1 (CLFE_009120).
Step 8: L-Histidinol phosphate => L-Histidinol. L-Histidinol phosphate + H2O <=> L-Histidinol + Orthophosphate (R03013, EC 3.1.3.15). Catalysed by histidinol-phosphatase (PHP family): hisK (CLFE_012840).
Step 9: L-Histidinol => L-Histidinal. L-Histidinol + NAD+ <=> L-Histidinal + NADH + H+ (R03012, EC 1.1.1.23). Catalysed by histidinol dehydrogenase: hisD (CLFE_015610).
Step 10: L-Histidinal => L-Histidine. L-Histidinal + H2O + NAD+ <=> L-Histidine + NADH + H+ (R01163, EC 1.1.1.23). Catalysed by histidinol dehydrogenase: hisD.

Histidine degradation, histidine => N-formiminoglutamate => glutamate (module M00045, partly present):
Step 1: L-Histidine => Urocanate. L-Histidine <=> Urocanate + Ammonia (R01168, EC 4.3.1.3). Catalysed by histidine ammonia-lyase: hutH (CLFE_041290).
Step 2: Urocanate => 4-Imidazolone-5-propanoate. 4-Imidazolone-5-propanoate <=> Urocanate + H2O (R02914, EC 4.2.1.49). Catalysed by urocanate hydratase: hutU (CLFE_007540).
Step 3: 4-Imidazolone-5-propanoate => N-Formimino-L-glutamate. 4-Imidazolone-5-propanoate + H2O <=> N-Formimino-L-glutamate (R02288, EC 3.5.2.7). Catalysed by imidazolonepropionase: hutI_1 (CLFE_007550).
Step 4: N-Formimino-L-glutamate => N-Formyl-L-glutamate. Reaction R02286. No gene is listed for this step.
Step 5: N-Formyl-L-glutamate => L-Glutamate. Reaction R00525. No gene is listed for this step.

Further reactions:
L-Glutamate + L-Cysteine => gamma-L-Glutamyl-L-cysteine. ATP + L-Glutamate + L-Cysteine <=> ADP + Orthophosphate + gamma-L-Glutamyl-L-cysteine (R00894, EC 6.3.2.2). Catalysed by glutamate---cysteine ligase: gshA (CLFE_025680).

Modules complete in this genome:
Histidine biosynthesis, PRPP => histidine (M00026)
